Polypeptide chain elongation in Coptis chinensis

Class: Protein biosynthesis. Proteins placed by automatic annotation (unreviewed entries).

Other members. Genes: IFM89_003498 (A0A835H9H3), IFM89_011230 (A0A835HLQ8), IFM89_012307 (A0A835LR75), IFM89_034321 (A0A835M2Z9)
